Organism: Amborella trichopoda. Proteins placed by automatic annotation (unreviewed entries).

Sub-pathway: CO(2) and NH(3) from urea (urease route)
Step 1 of 1: urease (EC 3.5.1.5). Genes: AMTR_s00005p00258880 (W1PGS4)
  urea + 2 H2O + H(+) = hydrogencarbonate + 2 NH4(+) [RHEA:20557]

Pathway: urea degradation (nitrogen metabolism) in Amborella trichopoda.
